Regulon: OPUNC01G05880 targets
Species: Oryza punctata
Database: PlantRegMap
Method: promoter scan with the factor's binding motif, no further support

Genes with the motif in their promoter (984):
EPlOPUG00000000012, EPlOPUG00000000047, EPlOPUG00000000126, EPlOPUG00000000222, EPlOPUG00000000249, EPlOPUG00000000252, EPlOPUG00000000261, EPlOPUG00000000292, EPlOPUG00000000316, EPlOPUG00000000328, EPlOPUG00000000353, EPlOPUG00000000405, EPlOPUG00000000456, EPlOPUG00000000460, EPlOPUG00000000472, EPlOPUG00000000473, EPlOPUG00000000500, EPlOPUG00000000517, EPlOPUG00000000552, EPlOPUG00000000557, EPlOPUG00000000570, EPlOPUG00000000573, EPlOPUG00000000578, EPlOPUG00000000630, EPlOPUG00000000687,
EPlOPUG00000000689, EPlOPUG00000000693, EPlOPUG00000000698, EPlOPUG00000000736, EPlOPUG00000000749, EPlOPUG00000000788, EPlOPUG00000000794, EPlOPUG00000000796, EPlOPUG00000000805, EPlOPUG00000000827, EPlOPUG00000000843, EPlOPUG00000000847, EPlOPUG00000000849, EPlOPUG00000000861, EPlOPUG00000000878, EPlOPUG00000000886, EPlOPUG00000000908, EPlOPUG00000000909, EPlOPUG00000000926, EPlOPUG00000000937, EPlOPUG00000000950, EPlOPUG00000001028, EPlOPUG00000001106, EPlOPUG00000001110, EPlOPUG00000001155,
EPlOPUG00000001183, EPlOPUG00000001198, EPlOPUG00000001214, EPlOPUG00000001255, EPlOPUG00000001256, EPlOPUG00000001264, EPlOPUG00000001300, EPlOPUG00000001322, EPlOPUG00000001327, EPlOPUG00000001353, EPlOPUG00000001417, EPlOPUG00000001483, EPlOPUG00000001547, EPlOPUG00000001572, EPlOPUG00000001593, EPlOPUG00000001597, EPlOPUG00000001609, EPlOPUG00000001610, EPlOPUG00000001611, EPlOPUG00000001616, EPlOPUG00000001620, EPlOPUG00000001621, EPlOPUG00000001668, EPlOPUG00000001676, EPlOPUG00000001690,
EPlOPUG00000001704, EPlOPUG00000001711, EPlOPUG00000001714, EPlOPUG00000001738, EPlOPUG00000001740, EPlOPUG00000001863, EPlOPUG00000001891, EPlOPUG00000001893, EPlOPUG00000001914, EPlOPUG00000002029, EPlOPUG00000002064, EPlOPUG00000002195, EPlOPUG00000002227, EPlOPUG00000002228, EPlOPUG00000002239, EPlOPUG00000002242, EPlOPUG00000002292, EPlOPUG00000002297, EPlOPUG00000002300, EPlOPUG00000002335, EPlOPUG00000002393, EPlOPUG00000002403, EPlOPUG00000002416, EPlOPUG00000002427, EPlOPUG00000002437,
EPlOPUG00000002442, EPlOPUG00000002445, EPlOPUG00000002486, EPlOPUG00000002515, EPlOPUG00000002539, EPlOPUG00000002540, EPlOPUG00000002567, EPlOPUG00000002625, EPlOPUG00000002627, EPlOPUG00000002661, EPlOPUG00000002682, EPlOPUG00000002693, EPlOPUG00000002709, EPlOPUG00000002760, EPlOPUG00000002823, EPlOPUG00000002848, EPlOPUG00000002948, EPlOPUG00000002981, EPlOPUG00000003011, EPlOPUG00000003017, EPlOPUG00000003019, EPlOPUG00000003023, EPlOPUG00000003024, EPlOPUG00000003026, EPlOPUG00000003072,
EPlOPUG00000003075, EPlOPUG00000003102, EPlOPUG00000003136, EPlOPUG00000003144, EPlOPUG00000003212, EPlOPUG00000003232, EPlOPUG00000003321, EPlOPUG00000003394, EPlOPUG00000003396, EPlOPUG00000003410, EPlOPUG00000003412, EPlOPUG00000003445, EPlOPUG00000003506, EPlOPUG00000003520, EPlOPUG00000003521, EPlOPUG00000003538, EPlOPUG00000003539, EPlOPUG00000003564, EPlOPUG00000003616, EPlOPUG00000003629, EPlOPUG00000003635, EPlOPUG00000003709, EPlOPUG00000003746, EPlOPUG00000003756, EPlOPUG00000003757,
EPlOPUG00000003803, EPlOPUG00000003814, EPlOPUG00000003840, EPlOPUG00000003848, EPlOPUG00000003861, EPlOPUG00000003874, EPlOPUG00000003883, EPlOPUG00000003897, EPlOPUG00000003915, EPlOPUG00000003921, EPlOPUG00000003971, EPlOPUG00000003983, EPlOPUG00000004037, EPlOPUG00000004041, EPlOPUG00000004084, EPlOPUG00000004085, EPlOPUG00000004088, EPlOPUG00000004111, EPlOPUG00000004158, EPlOPUG00000004212, EPlOPUG00000004213, EPlOPUG00000004234, EPlOPUG00000004235, EPlOPUG00000004243, EPlOPUG00000004248,
EPlOPUG00000004249, EPlOPUG00000004255, EPlOPUG00000004265, EPlOPUG00000004309, EPlOPUG00000004326, EPlOPUG00000004344, EPlOPUG00000004383, EPlOPUG00000004527, EPlOPUG00000004530, EPlOPUG00000004565, EPlOPUG00000004593, EPlOPUG00000004594, EPlOPUG00000004617, EPlOPUG00000004673, EPlOPUG00000004674, EPlOPUG00000004702, EPlOPUG00000004729, EPlOPUG00000004731, EPlOPUG00000004754, EPlOPUG00000004770, EPlOPUG00000004776, EPlOPUG00000004899, EPlOPUG00000004918, EPlOPUG00000004943, EPlOPUG00000004979,
EPlOPUG00000005001, EPlOPUG00000005097, EPlOPUG00000005105, EPlOPUG00000005112, EPlOPUG00000005196, OPUNC01G00900, OPUNC01G00910, OPUNC01G00940, OPUNC01G01100, OPUNC01G01510, OPUNC01G01650, OPUNC01G02280, OPUNC01G02370, OPUNC01G02500, OPUNC01G02590, OPUNC01G03270, OPUNC01G03500, OPUNC01G03920, OPUNC01G04000, OPUNC01G04210, OPUNC01G04990, OPUNC01G05410, OPUNC01G05630, OPUNC01G06040, OPUNC01G06160,
OPUNC01G06680, OPUNC01G07100, OPUNC01G07310, OPUNC01G08120, OPUNC01G08270, OPUNC01G09560, OPUNC01G10710, OPUNC01G10800, OPUNC01G11840, OPUNC01G12720, OPUNC01G12830, OPUNC01G13290, OPUNC01G13790, OPUNC01G14130, OPUNC01G14170, OPUNC01G14180, OPUNC01G14310, OPUNC01G14450, OPUNC01G14490, OPUNC01G14850, OPUNC01G14860, OPUNC01G15050, OPUNC01G15310, OPUNC01G15780, OPUNC01G16250,
OPUNC01G16330, OPUNC01G16600, OPUNC01G16910, OPUNC01G17690, OPUNC01G17710, OPUNC01G17720, OPUNC01G18350, OPUNC01G19190, OPUNC01G19980, OPUNC01G20120, OPUNC01G20730, OPUNC01G20970, OPUNC01G21430, OPUNC01G21850, OPUNC01G22670, OPUNC01G22900, OPUNC01G23150, OPUNC01G27210, OPUNC01G27380, OPUNC01G27680, OPUNC01G27800, OPUNC01G28130, OPUNC01G28230, OPUNC01G29230, OPUNC01G30250,
OPUNC01G30340, OPUNC01G31510, OPUNC01G32420, OPUNC01G32430, OPUNC01G32860, OPUNC01G33410, OPUNC01G33760, OPUNC01G34580, OPUNC01G34600, OPUNC01G36040, OPUNC01G36130, OPUNC01G36200, OPUNC01G36520, OPUNC01G36960, OPUNC01G37080, OPUNC01G37310, OPUNC01G37490, OPUNC01G37640, OPUNC01G37790, OPUNC01G38100, OPUNC01G39490, OPUNC01G39670, OPUNC01G40270, OPUNC01G40910, OPUNC01G41590,
OPUNC01G41910, OPUNC01G42150, OPUNC01G42590, OPUNC01G42760, OPUNC01G44160, OPUNC01G44210, OPUNC01G44290, OPUNC02G00450, OPUNC02G00520, OPUNC02G00960, OPUNC02G01040, OPUNC02G01390, OPUNC02G01460, OPUNC02G01490, OPUNC02G02130, OPUNC02G03030, OPUNC02G03630, OPUNC02G04020, OPUNC02G05180, OPUNC02G05240, OPUNC02G05780, OPUNC02G05880, OPUNC02G06510, OPUNC02G06890, OPUNC02G07190,
OPUNC02G07230, OPUNC02G07870, OPUNC02G07990, OPUNC02G08000, OPUNC02G09110, OPUNC02G09450, OPUNC02G10520, OPUNC02G10700, OPUNC02G11270, OPUNC02G11470, OPUNC02G11910, OPUNC02G12720, OPUNC02G12910, OPUNC02G12940, OPUNC02G13420, OPUNC02G13760, OPUNC02G13910, OPUNC02G14020, OPUNC02G14300, OPUNC02G14440, OPUNC02G14550, OPUNC02G14620, OPUNC02G14780, OPUNC02G14870, OPUNC02G14900,
OPUNC02G15430, OPUNC02G16140, OPUNC02G17270, OPUNC02G17970, OPUNC02G18780, OPUNC02G19210, OPUNC02G19410, OPUNC02G19530, OPUNC02G20720, OPUNC02G21340, OPUNC02G21390, OPUNC02G21510, OPUNC02G22690, OPUNC02G23320, OPUNC02G23350, OPUNC02G23800, OPUNC02G25050, OPUNC02G25580, OPUNC02G26240, OPUNC02G26680, OPUNC02G26750, OPUNC02G27010, OPUNC02G27420, OPUNC02G27660, OPUNC02G27720,
OPUNC02G28570, OPUNC02G29040, OPUNC02G29230, OPUNC02G29290, OPUNC02G29350, OPUNC02G29380, OPUNC02G29420, OPUNC02G29660, OPUNC02G30640, OPUNC02G30760, OPUNC02G31130, OPUNC02G31670, OPUNC02G32150, OPUNC02G32600, OPUNC02G32790, OPUNC02G33240, OPUNC02G33770, OPUNC02G34380, OPUNC02G34660, OPUNC02G35010, OPUNC02G35200, OPUNC02G35210, OPUNC02G35710, OPUNC03G00490, OPUNC03G00610,
OPUNC03G00650, OPUNC03G00950, OPUNC03G01350, OPUNC03G01360, OPUNC03G01640, OPUNC03G01790, OPUNC03G02290, OPUNC03G02530, OPUNC03G02710, OPUNC03G02830, OPUNC03G03010, OPUNC03G03220, OPUNC03G03530, OPUNC03G04030, OPUNC03G04100, OPUNC03G04800, OPUNC03G05120, OPUNC03G05850, OPUNC03G07060, OPUNC03G07690, OPUNC03G07960, OPUNC03G08550, OPUNC03G09500, OPUNC03G10280, OPUNC03G10370,
OPUNC03G10990, OPUNC03G12180, OPUNC03G13420, OPUNC03G13510, OPUNC03G14150, OPUNC03G14380, OPUNC03G15460, OPUNC03G16750, OPUNC03G16850, OPUNC03G17400, OPUNC03G17520, OPUNC03G17580, OPUNC03G18360, OPUNC03G19980, OPUNC03G21340, OPUNC03G21710, OPUNC03G22020, OPUNC03G22480, OPUNC03G22650, OPUNC03G23030, OPUNC03G23220, OPUNC03G23340, OPUNC03G23760, OPUNC03G24130, OPUNC03G24290,
OPUNC03G24360, OPUNC03G24430, OPUNC03G24780, OPUNC03G25140, OPUNC03G25920, OPUNC03G26280, OPUNC03G26330, OPUNC03G27960, OPUNC03G28260, OPUNC03G28880, OPUNC03G29040, OPUNC03G29410, OPUNC03G29450, OPUNC03G29530, OPUNC03G30770, OPUNC03G30890, OPUNC03G30920, OPUNC03G31350, OPUNC03G31620, OPUNC03G31840, OPUNC03G31920, OPUNC03G32080, OPUNC03G33210, OPUNC03G33380, OPUNC03G33690,
OPUNC03G33750, OPUNC03G34980, OPUNC03G35070, OPUNC03G35390, OPUNC03G35540, OPUNC03G36260, OPUNC03G36510, OPUNC03G36520, OPUNC03G37300, OPUNC03G37720, OPUNC03G37910, OPUNC03G37980, OPUNC03G38240, OPUNC03G38250, OPUNC04G00360, OPUNC04G00900, OPUNC04G01180, OPUNC04G01510, OPUNC04G02350, OPUNC04G03170, OPUNC04G03300, OPUNC04G04190, OPUNC04G04430, OPUNC04G05290, OPUNC04G05360,
OPUNC04G06130, OPUNC04G06880, OPUNC04G06980, OPUNC04G07440, OPUNC04G07960, OPUNC04G08100, OPUNC04G08220, OPUNC04G08440, OPUNC04G08710, OPUNC04G10080, OPUNC04G10600, OPUNC04G10700, OPUNC04G10710, OPUNC04G11380, OPUNC04G11620, OPUNC04G13110, OPUNC04G13770, OPUNC04G14300, OPUNC04G14530, OPUNC04G14900, OPUNC04G15300, OPUNC04G15640, OPUNC04G16000, OPUNC04G16740, OPUNC04G16980,
OPUNC04G17550, OPUNC04G17890, OPUNC04G18470, OPUNC04G18480, OPUNC04G19500, OPUNC04G20340, OPUNC04G20670, OPUNC04G20810, OPUNC04G20890, OPUNC04G21980, OPUNC04G22290, OPUNC04G22570, OPUNC04G22580, OPUNC04G23730, OPUNC04G23980, OPUNC04G24060, OPUNC04G24540, OPUNC04G24550, OPUNC04G25670, OPUNC04G26650, OPUNC04G26670, OPUNC04G26960, OPUNC04G27240, OPUNC04G27450, OPUNC04G27740,
OPUNC04G27920, OPUNC04G28520, OPUNC05G00410, OPUNC05G00810, OPUNC05G00880, OPUNC05G01230, OPUNC05G01510, OPUNC05G02340, OPUNC05G03210, OPUNC05G03900, OPUNC05G05050, OPUNC05G05120, OPUNC05G05220, OPUNC05G05440, OPUNC05G06130, OPUNC05G06310, OPUNC05G06650, OPUNC05G07210, OPUNC05G08300, OPUNC05G09040, OPUNC05G09120, OPUNC05G09360, OPUNC05G09550, OPUNC05G09770, OPUNC05G10510,
OPUNC05G11010, OPUNC05G11080, OPUNC05G11180, OPUNC05G12550, OPUNC05G12560, OPUNC05G12580, OPUNC05G13250, OPUNC05G14160, OPUNC05G15570, OPUNC05G15660, OPUNC05G16170, OPUNC05G17300, OPUNC05G17760, OPUNC05G17810, OPUNC05G17890, OPUNC05G18470, OPUNC05G18590, OPUNC05G18970, OPUNC05G19670, OPUNC05G20550, OPUNC05G21070, OPUNC05G21440, OPUNC05G22110, OPUNC05G22120, OPUNC05G22460,
OPUNC05G22530, OPUNC05G23380, OPUNC05G23400, OPUNC05G23580, OPUNC05G23620, OPUNC06G00280, OPUNC06G00540, OPUNC06G00630, OPUNC06G01040, OPUNC06G02060, OPUNC06G02140, OPUNC06G03010, OPUNC06G03140, OPUNC06G03730, OPUNC06G04370, OPUNC06G04790, OPUNC06G05120, OPUNC06G05220, OPUNC06G05680, OPUNC06G05740, OPUNC06G06220, OPUNC06G06290, OPUNC06G08310, OPUNC06G10360, OPUNC06G12240,
OPUNC06G12590, OPUNC06G12770, OPUNC06G13820, OPUNC06G14060, OPUNC06G14070, OPUNC06G14270, OPUNC06G14610, OPUNC06G15970, OPUNC06G16820, OPUNC06G17520, OPUNC06G18290, OPUNC06G18470, OPUNC06G19030, OPUNC06G19160, OPUNC06G20210, OPUNC06G20520, OPUNC06G21290, OPUNC06G21390, OPUNC06G21450, OPUNC06G21530, OPUNC06G21860, OPUNC06G21980, OPUNC06G22410, OPUNC06G23680, OPUNC06G24110,
OPUNC06G24230, OPUNC06G24240, OPUNC06G24980, OPUNC06G25060, OPUNC06G25100, OPUNC06G25530, OPUNC07G00070, OPUNC07G00140, OPUNC07G00470, OPUNC07G00680, OPUNC07G00880, OPUNC07G01110, OPUNC07G01340, OPUNC07G01350, OPUNC07G01420, OPUNC07G01560, OPUNC07G01600, OPUNC07G02620, OPUNC07G02960, OPUNC07G03170, OPUNC07G04830, OPUNC07G04920, OPUNC07G05030, OPUNC07G05410, OPUNC07G05660,
OPUNC07G05830, OPUNC07G06490, OPUNC07G07430, OPUNC07G08830, OPUNC07G08870, OPUNC07G08880, OPUNC07G09210, OPUNC07G09370, OPUNC07G09830, OPUNC07G10010, OPUNC07G10460, OPUNC07G11050, OPUNC07G11340, OPUNC07G11790, OPUNC07G11950, OPUNC07G12370, OPUNC07G12540, OPUNC07G12610, OPUNC07G12940, OPUNC07G13630, OPUNC07G13760, OPUNC07G13860, OPUNC07G13990, OPUNC07G14880, OPUNC07G14990,
OPUNC07G15010, OPUNC07G15390, OPUNC07G15700, OPUNC07G15750, OPUNC07G15860, OPUNC07G15870, OPUNC07G16200, OPUNC07G16370, OPUNC07G16660, OPUNC07G16680, OPUNC07G17300, OPUNC07G17460, OPUNC07G17670, OPUNC07G18770, OPUNC07G19350, OPUNC07G19750, OPUNC07G20670, OPUNC07G20930, OPUNC07G21240, OPUNC07G21790, OPUNC07G23040, OPUNC07G23650, OPUNC07G23860, OPUNC07G24500, OPUNC07G25150,
OPUNC07G25180, OPUNC07G25510, OPUNC07G25760, OPUNC08G00110, OPUNC08G00750, OPUNC08G01120, OPUNC08G01240, OPUNC08G01810, OPUNC08G02700, OPUNC08G03100, OPUNC08G03220, OPUNC08G03580, OPUNC08G04250, OPUNC08G04410, OPUNC08G04500, OPUNC08G04760, OPUNC08G05200, OPUNC08G05320, OPUNC08G05680, OPUNC08G05770, OPUNC08G06160, OPUNC08G06430, OPUNC08G07220, OPUNC08G07770, OPUNC08G09010,
OPUNC08G09380, OPUNC08G09470, OPUNC08G09610, OPUNC08G09980, OPUNC08G10650, OPUNC08G10900, OPUNC08G11010, OPUNC08G11120, OPUNC08G11340, OPUNC08G13530, OPUNC08G13710, OPUNC08G14590, OPUNC08G14810, OPUNC08G15880, OPUNC08G16280, OPUNC08G17940, OPUNC08G17950, OPUNC08G18300, OPUNC08G18990, OPUNC08G20320, OPUNC08G21390, OPUNC08G21620, OPUNC08G21660, OPUNC09G00030, OPUNC09G00620,
OPUNC09G01660, OPUNC09G01840, OPUNC09G02590, OPUNC09G02670, OPUNC09G03360, OPUNC09G03540, OPUNC09G03550, OPUNC09G03600, OPUNC09G04060, OPUNC09G04200, OPUNC09G04550, OPUNC09G04820, OPUNC09G05250, OPUNC09G06420, OPUNC09G07010, OPUNC09G07500, OPUNC09G07710, OPUNC09G07940, OPUNC09G08550, OPUNC09G09110, OPUNC09G09210, OPUNC09G09490, OPUNC09G09870, OPUNC09G10830, OPUNC09G11210,
OPUNC09G11290, OPUNC09G11320, OPUNC09G11450, OPUNC09G11970, OPUNC09G12140, OPUNC09G12240, OPUNC09G12300, OPUNC09G12450, OPUNC09G12580, OPUNC09G12880, OPUNC09G13920, OPUNC09G14880, OPUNC09G15030, OPUNC09G15240, OPUNC09G17160, OPUNC09G17530, OPUNC09G18300, OPUNC09G18370, OPUNC09G18570, OPUNC09G18600, OPUNC09G18730, OPUNC09G18750, OPUNC10G00070, OPUNC10G00080, OPUNC10G00100,
OPUNC10G00390, OPUNC10G01140, OPUNC10G01400, OPUNC10G01450, OPUNC10G01490, OPUNC10G01570, OPUNC10G01650, OPUNC10G01840, OPUNC10G01910, OPUNC10G02820, OPUNC10G03370, OPUNC10G03990, OPUNC10G04210, OPUNC10G04390, OPUNC10G04410, OPUNC10G04490, OPUNC10G04740, OPUNC10G05570, OPUNC10G05580, OPUNC10G05690, OPUNC10G06180, OPUNC10G06410, OPUNC10G06530, OPUNC10G06740, OPUNC10G06880,
OPUNC10G07780, OPUNC10G08240, OPUNC10G08270, OPUNC10G08280, OPUNC10G08560, OPUNC10G08870, OPUNC10G09240, OPUNC10G09850, OPUNC10G09990, OPUNC10G10160, OPUNC10G10470, OPUNC10G10490, OPUNC10G10770, OPUNC10G10790, OPUNC10G11300, OPUNC10G11520, OPUNC10G14060, OPUNC10G14120, OPUNC10G14420, OPUNC10G14880, OPUNC10G15030, OPUNC10G15270, OPUNC10G16010, OPUNC10G16400, OPUNC10G17430,
OPUNC10G17440, OPUNC10G18120, OPUNC10G18180, OPUNC11G00480, OPUNC11G00540, OPUNC11G01010, OPUNC11G01390, OPUNC11G01710, OPUNC11G02690, OPUNC11G03130, OPUNC11G03650, OPUNC11G04160, OPUNC11G04600, OPUNC11G04610, OPUNC11G04760, OPUNC11G04930, OPUNC11G05150, OPUNC11G06260, OPUNC11G06520, OPUNC11G06640, OPUNC11G06750, OPUNC11G06960, OPUNC11G07050, OPUNC11G07260, OPUNC11G07380,
OPUNC11G07620, OPUNC11G08280, OPUNC11G08580, OPUNC11G09960, OPUNC11G10130, OPUNC11G10350, OPUNC11G10630, OPUNC11G11140, OPUNC11G11340, OPUNC11G11360, OPUNC11G11480, OPUNC11G11500, OPUNC11G11740, OPUNC11G11750, OPUNC11G12060, OPUNC11G12640, OPUNC11G12660, OPUNC11G12810, OPUNC11G12920, OPUNC11G13000, OPUNC11G13130, OPUNC11G13250, OPUNC11G13710, OPUNC11G13720, OPUNC11G14650,
OPUNC11G15080, OPUNC11G15100, OPUNC11G15720, OPUNC11G15750, OPUNC11G16250, OPUNC11G16370, OPUNC11G17060, OPUNC11G17290, OPUNC11G17450, OPUNC11G17880, OPUNC11G17890, OPUNC11G18390, OPUNC11G19370, OPUNC11G19810, OPUNC12G00080, OPUNC12G00510, OPUNC12G00640, OPUNC12G00850, OPUNC12G01770, OPUNC12G02080, OPUNC12G03380, OPUNC12G03500, OPUNC12G05050, OPUNC12G05310, OPUNC12G05700,
OPUNC12G05930, OPUNC12G06120, OPUNC12G07940, OPUNC12G07970, OPUNC12G08610, OPUNC12G09220, OPUNC12G11260, OPUNC12G11820, OPUNC12G11970, OPUNC12G11980, OPUNC12G13230, OPUNC12G13250, OPUNC12G13450, OPUNC12G13680, OPUNC12G13900, OPUNC12G13920, OPUNC12G14460, OPUNC12G14770, OPUNC12G15240, OPUNC12G15430, OPUNC12G16230, OPUNC12G16420, OPUNC12G16430, OPUNC12G16790, OPUNC12G17070,
OPUNC12G17290, OPUNC12G17400, OPUNC12G17700, OPUNC12G17740, OPUNC12G18250, OPUNC12G18270, OPUNC12G18320, OPUNC12G18370, OPUNC12G18420
